A KEGG organism pathway
Organism: Orcinus orca (killer whale) (Eukaryotes > Animals > Mammals > Artiodactyla)
Derived from the reference map by orthology, which does not show that the pathway is active here.

Interactions and regulation (reference wiring, genes placed by orthology):
- Key: -> activation, -| inhibition, => induced expression, =| repressed expression, --- binding, -+- dissociation, ..> indirect effect, -/- lost interaction, ... state change.
- 101276268 [CDKN2A] -| MDM2
- MDM2 -| TP53
- TP53 => FAS; BAX; BAK1; PMAIP1; BBC3 (missing interaction)
- FASLG -> FAS
- FAS -> FADD
- FADD -> CASP8
- CASP8 -> CASP3; BID
- CASP8 -> ATM; TP53 (phosphorylation)
- ATM -> TP53 (phosphorylation)
- ERBB2 -> PIK3CA group (PIK3CA, PIK3CD, PIK3CB, PIK3R3, PIK3R2, PIK3R1)
- ERBB2 -> MAPK1/MAPK3 (indirect effect)
- PIK3CA group -> PDPK1
- PDPK1 -> AKT2/AKT1/AKT3
- AKT2/AKT1/AKT3 -> CDKN1A (phosphorylation)
- AKT2/AKT1/AKT3 -| BAD; CASP9 (phosphorylation)
- AKT2/AKT1/AKT3 -> BIRC3 group (BIRC3, BIRC2, XIAP, BIRC5, 101290008 [BIRC5]) (indirect effect)
- BIRC3 group -| CASP3; CASP9
- CASP9 -> CASP3
- CDKN1A -| CASP3; MAP3K5
- BAD -| BCL2L1; BCL2
- BCL2 -| BAX; BAK1
- BCL2L1 -| BAX; BAK1
- MAPK1/MAPK3 -| BAD (phosphorylation)
- 101272869 [CYC] group (101272869 [CYC], 101275631 [CYC], 101283052 [CYC], 105747703 [CYC], 105747906 [CYC], 117203203 [CYC]) --- APAF1
- the complex of APAF1 + 101272869 [CYC] group -> CASP9
- PMAIP1 -| BCL2L1; BCL2
- BBC3 -| BCL2L1; BCL2

Genes:
- 101269237: glutathione S-transferase theta-3-like isoform X2 [K00799; EC 2.5.1.18]
- 101274170: glutathione S-transferase A2 isoform X1 [K00799; EC 2.5.1.18]
- GSTA4 (101274411): glutathione S-transferase A4 isoform X1 [K00799; EC 2.5.1.18]
- 101276413: glutathione S-transferase omega-2 [K00799; EC 2.5.1.18]
- GSTO1 (101276819): glutathione S-transferase omega-1 isoform X3 [K00799; EC 2.5.1.18]
- 101278682: glutathione S-transferase Mu 3 [K00799; EC 2.5.1.18]
- MGST1 (101280014): microsomal glutathione S-transferase 1 isoform X1 [K00799; EC 2.5.1.18]
- MGST2 (101282613): microsomal glutathione S-transferase 2 [K00799; EC 2.5.1.18]
- MGST3 (101289923): microsomal glutathione S-transferase 3 [K00799; EC 2.5.1.18]
- 101290060: glutathione S-transferase theta-2 [K00799; EC 2.5.1.18]
- 101290313: LOW QUALITY PROTEIN: glutathione S-transferase theta-1-like [K00799; EC 2.5.1.18]
- 105747731: glutathione S-transferase theta-4 [K00799; EC 2.5.1.18]
- PIK3CA (101278075): phosphatidylinositol 4,5-bisphosphate 3-kinase catalytic subunit alpha isoform [K00922; EC 2.7.1.153]
- PIK3CD (101278974): phosphatidylinositol 4,5-bisphosphate 3-kinase catalytic subunit delta isoform isoform X2 [K00922; EC 2.7.1.153]
- PIK3CB (101283011): phosphatidylinositol 4,5-bisphosphate 3-kinase catalytic subunit beta isoform isoform X1 [K00922; EC 2.7.1.153]
- APAF1 (101280303): apoptotic protease-activating factor 1 isoform X4 [K02084]
- BAD (101274967): bcl2-associated agonist of cell death [K02158]
- BAX (101285349): apoptosis regulator BAX isoform X1 [K02159]
- BCL2 (101276750): apoptosis regulator Bcl-2 [K02161]
- CASP3 (101289847): caspase-3 isoform X2 [K02187; EC 3.4.22.56]
- REV3L (101280270): DNA polymerase zeta catalytic subunit isoform X1 [K02350; EC 2.7.7.7]
- FADD (101272962): FAS-associated death domain protein isoform X1 [K02373]
- PIK3R3 (101277568): phosphatidylinositol 3-kinase regulatory subunit gamma isoform X1 [K02649]
- PIK3R2 (101281352): phosphatidylinositol 3-kinase regulatory subunit beta isoform X2 [K02649]
- PIK3R1 (101285437): phosphatidylinositol 3-kinase regulatory subunit alpha isoform X1 [K02649]
- TOP2B (101270209): DNA topoisomerase 2-beta isoform X2 [K03164; EC 5.6.2.2]
- TOP2A (101270334): DNA topoisomerase 2-alpha [K03164; EC 5.6.2.2]
- POLH (101282551): DNA polymerase eta isoform X1 [K03509; EC 2.7.7.7]
- MAPK1 (101273287): mitogen-activated protein kinase 1 isoform X1 [K04371; EC 2.7.11.24]
- MAPK3 (101289394): mitogen-activated protein kinase 3 [K04371; EC 2.7.11.24]
- FASLG (101272436): tumor necrosis factor ligand superfamily member 6 [K04389]
- FAS (101284022): tumor necrosis factor receptor superfamily member 6 isoform X5 [K04390]
- CASP8 (101281780): caspase-8 isoform X1 [K04398; EC 3.4.22.61]
- CASP9 (101271677): caspase-9 isoform X1 [K04399; EC 3.4.22.62]
- MAP3K5 (101277232): mitogen-activated protein kinase kinase kinase 5 isoform X1 [K04426; EC 2.7.11.25]
- TP53 (101285670): cellular tumor antigen p53 isoform X2 [K04451]
- AKT2 (101272095): RAC-beta serine/threonine-protein kinase isoform X1 [K04456; EC 2.7.11.1]
- AKT1 (101273316): RAC-alpha serine/threonine-protein kinase isoform X2 [K04456; EC 2.7.11.1]
- AKT3 (101288103): RAC-gamma serine/threonine-protein kinase isoform X2 [K04456; EC 2.7.11.1]
- BCL2L1 (101288063): bcl-2-like protein 1 isoform X1 [K04570]
- XIAP (101290359): E3 ubiquitin-protein ligase XIAP isoform X1 [K04725; EC 2.3.2.27]
- BID (101277745): BH3-interacting domain death agonist isoform X1 [K04726]
- ATM (101271555): serine-protein kinase ATM isoform X1 [K04728; EC 2.7.11.1]
- ERBB2 (101283619): receptor tyrosine-protein kinase erbB-2 isoform X1 [K05083; EC 2.7.10.1]
- ABCC2 (101279380): ATP-binding cassette, subfamily C (CFTR/MRP), member 2 [K05666]
- PDPK1 (101270868): LOW QUALITY PROTEIN: 3-phosphoinositide-dependent protein kinase 1 [K06276; EC 2.7.11.1]
- 101276268: cyclin-dependent kinase inhibitor 2A isoform X1 [K06621]
- CDKN1A (101288384): cyclin-dependent kinase inhibitor 1 [K06625]
- MDM2 (101286234): E3 ubiquitin-protein ligase Mdm2 isoform X1 [K06643; EC 2.3.2.27]
- BIRC5 (101284595): baculoviral IAP repeat-containing protein 5 [K08731]
- 101290008: LOW QUALITY PROTEIN: baculoviral IAP repeat-containing protein 5-like [K08731]
- MLH1 (101281519): DNA mismatch repair protein MLH1 [K08734]
- MSH2 (101272233): DNA mismatch repair protein MSH2 [K08735]
- MSH3 (101286492): DNA mismatch repair protein MSH3 [K08736]
- MSH6 (101271574): DNA mismatch repair protein MSH6 [K08737]
- 101272869: cytochrome c [K08738]
- 101275631: cytochrome c [K08738]
- 101283052: cytochrome c [K08738]
- 105747703: cytochrome c [K08738]
- 105747906: cytochrome c [K08738]
- 117203203: cytochrome c [K08738]
- PMAIP1 (101269536): phorbol-12-myristate-13-acetate-induced protein 1 [K10131]
- BBC3 (101275681): bcl-2-binding component 3 isoform X4 [K10132]
- BRCA1 (101269506): breast cancer type 1 susceptibility protein isoform X9 [K10605; EC 2.3.2.27]
- XPA (101284328): DNA-repair protein complementing XP-A cells [K10847]
- ERCC1 (101287052): DNA excision repair protein ERCC-1 [K10849]
- BAK1 (101281395): bcl-2 homologous antagonist/killer isoform X2 [K14021]
- SLC31A1 (101269704): solute carrier family 31 (copper transporter), member 1 [K14686]
- BIRC3 (101276394): baculoviral IAP repeat-containing protein 3 [K16060]
- BIRC2 (101276649): baculoviral IAP repeat-containing protein 2 [K16060]
- ATP7A (101275874): copper-transporting ATPase 1 isoform X2 [K17686; EC 7.2.2.8]
- ATP7B (101285274): LOW QUALITY PROTEIN: copper-transporting ATPase 2 [K17686; EC 7.2.2.8]
- 101269985: glutathione S-transferase P [K23790; EC 2.5.1.18]
- 101270233: glutathione S-transferase P [K23790; EC 2.5.1.18]

The pathway described above: Platinum drug resistance - Orcinus orca (killer whale)
KEGG pathway oor01524
Class: Human Diseases > Drug resistance: antineoplastic

Platinum-based drugs cisplatin, carboplatin and oxaliplatin are widely used in the therapy of solid malignancies, including testicular, ovarian, head and neck, colorectal, bladder and lung cancers. The mechanism of action of Platinum-based drugs involves covalent binding to purine DNA bases, which primarily leads to cellular apoptosis. Their clinical success is, however, limited due to severe side effects and intrinsic or acquired resistance to the treatment. Platinum resistance could arise from decreased drug influx, increased drug efflux, intracellular detoxification by glutathione, etc., decreased binding (e.g., due to high intracellular pH), increased DNA repair, decreased mismatch repair, defective apoptosis, and altered oncogene expression.
